MapMan bin: Protein translocation > mitochondrion > inner mitochondrion membrane TIM22 insertion system > component Tim13
Species: Pisum sativum
Database: MapMan bin assignment (PLAZA 5.0)
Identifier: 23.2.4.5
Parent bin: Protein translocation > mitochondrion > inner mitochondrion membrane TIM22 insertion system

Genes assigned to this bin (1):
- Psat5g110400
